DUMP biosynthesis in Hoylesella pleuritidis F0068

Class: Pyrimidine metabolism. Proteins placed by automatic annotation (unreviewed entries).

Sub-pathway: dUMP from dCTP (dUTP route)
Step 2 of 2: dUTP diphosphatase (EC 3.6.1.23). Genes: dut (HMPREF1218_0877, U2KH36)
  dUTP + H2O = dUMP + diphosphate + H(+) [RHEA:10248]
